Organism: Zootermopsis nevadensis. Proteins placed by automatic annotation (unreviewed entries).

Member: glycogen(starch) synthase (EC 2.4.1.11). Genes: L798_10328 (A0A067QZJ4)
  [(1->4)-alpha-D-glucosyl](n) + UDP-alpha-D-glucose = [(1->4)-alpha-D-glucosyl](n+1) + UDP + H(+) [RHEA:18549]
Member: UTP--glucose-1-phosphate uridylyltransferase (EC 2.7.7.9). Genes: L798_09774 (A0A067QYU1)
  alpha-D-glucose 1-phosphate + UTP + H(+) = UDP-alpha-D-glucose + diphosphate [RHEA:19889]

Pathway: glycogen biosynthesis (glycan biosynthesis) in Zootermopsis nevadensis.
